Protein export - Pseudopropionibacterium propionicum
KEGG pathway ppc03060
Organism: Pseudopropionibacterium propionicum (Prokaryotes > Bacteria > Actinomycetota > Arachnia)
Genes are placed on KEGG's reference pathway by orthology. The organism may not use every step.
Class: Genetic Information Processing > Folding, sorting and degradation

[Genes]
- secY (HMPREF9154_2236): preprotein translocase, SecY subunit [K03076]
- secE (HMPREF9154_2313): preprotein translocase, SecE subunit [K03073]
- secG (HMPREF9154_1070): preprotein translocase subunit SecG [K03075]
- secD (HMPREF9154_1649): export membrane protein SecD [K03072]
- secF (HMPREF9154_1648): export membrane protein SecF [K03074]
- yajC (HMPREF9154_1650): preprotein translocase, YajC subunit [K03210]
- HMPREF9154_3190: 60Kd inner membrane protein [K03217]
- secA (HMPREF9154_1511): preprotein translocase, SecA subunit [K03070; EC 7.4.2.8]
- HMPREF9154_3107: SecA cross-linking domain protein [K03070; EC 7.4.2.8]
- ffh (HMPREF9154_1313): signal recognition particle protein [K03106; EC 3.6.5.4]
- srpB (HMPREF9154_2500): Bacterial signal recognition particle RNA [K01983]
- ftsY (HMPREF9154_1309): signal recognition particle-docking protein FtsY [K03110]
- HMPREF9154_1296: arsenite-activated ATPase ArsA [K01551; EC 7.3.2.7, 7.3.-.-]
- HMPREF9154_1298: arsenite-activated ATPase ArsA [K01551; EC 7.3.2.7, 7.3.-.-]
- HMPREF9154_1997: twin arginine-targeting protein translocase, TatA/E family [K03116]
- HMPREF9154_1185: putative twin arginine-targeting protein translocase TatB [K03117]
- tatC (HMPREF9154_1996): twin arginine-targeting protein translocase TatC [K03118]
- lepB (HMPREF9154_1325): signal peptidase I [K03100; EC 3.4.21.89]
- lspA (HMPREF9154_1912): signal peptidase II [K03101; EC 3.4.23.36]
